A KEGG organism pathway
Organism: Nitrosococcus watsonii (Prokaryotes > Bacteria > other Gammaproteobacteria > Nitrosococcus)
Projected from a reference pathway through KEGG orthologs, so not all of it need apply to this organism.

[Reaction sequence 1]
Step 1: Malonyl-[acyl-carrier protein] => Malonyl-[acp] methyl ester. S-Adenosyl-L-methionine + Malonyl-[acyl-carrier protein] <=> S-Adenosyl-L-homocysteine + Malonyl-[acp] methyl ester (R09543, EC 2.1.1.197). Catalysed by malonyl-CoA O-methyltransferase: Nwat_0990.
Step 2: Malonyl-[acp] methyl ester => 3-Ketoglutaryl-[acp] methyl ester. Malonyl-[acp] methyl ester + Malonyl-[acyl-carrier protein] <=> 3-Ketoglutaryl-[acp] methyl ester + CO2 + Acyl-carrier protein (R10115, EC 2.3.1.179, 2.3.1.41). Catalysed by 3-oxoacyl-[acyl-carrier-protein] synthase I: Nwat_1338; 3-oxoacyl-[acyl-carrier-protein] synthase II: Nwat_1458.
Step 3: 3-Ketoglutaryl-[acp] methyl ester => 3-Hydroxyglutaryl-[acp] methyl ester. 3-Ketoglutaryl-[acp] methyl ester + NADPH + H+ <=> 3-Hydroxyglutaryl-[acp] methyl ester + NADP+ (R10116, EC 1.1.1.100). Catalysed by 3-oxoacyl-[acyl-carrier protein] reductase: Nwat_1460.
Step 4: 3-Hydroxyglutaryl-[acp] methyl ester => Enoylglutaryl-[acp] methyl ester. 3-Hydroxyglutaryl-[acp] methyl ester <=> Enoylglutaryl-[acp] methyl ester + H2O (R10117, EC 4.2.1.59). Catalysed by 3-hydroxyacyl-[acyl-carrier-protein] dehydratase: Nwat_2292.
Step 5: Enoylglutaryl-[acp] methyl ester => Glutaryl-[acp] methyl ester. Enoylglutaryl-[acp] methyl ester + NADPH + H+ <=> Glutaryl-[acp] methyl ester + NADP+ (R10118, EC 1.3.1.10). Catalysed by enoyl-[acyl-carrier protein] reductase I: Nwat_1346.
Step 6: Glutaryl-[acp] methyl ester => 3-Ketopimeloyl-[acp] methyl ester. Glutaryl-[acp] methyl ester + Malonyl-[acyl-carrier protein] <=> 3-Ketopimeloyl-[acp] methyl ester + CO2 + Acyl-carrier protein (R10119, EC 2.3.1.179, 2.3.1.41). Catalysed by 3-oxoacyl-[acyl-carrier-protein] synthase I: Nwat_1338; 3-oxoacyl-[acyl-carrier-protein] synthase II: Nwat_1458.
Step 7: 3-Ketopimeloyl-[acp] methyl ester => 3-Hydroxypimeloyl-[acp] methyl ester. 3-Ketopimeloyl-[acp] methyl ester + NADPH + H+ <=> 3-Hydroxypimeloyl-[acp] methyl ester + NADP+ (R10120, EC 1.1.1.100). Catalysed by 3-oxoacyl-[acyl-carrier protein] reductase: Nwat_1460.
Step 8: 3-Hydroxypimeloyl-[acp] methyl ester => Enoylpimeloyl-[acp] methyl ester. 3-Hydroxypimeloyl-[acp] methyl ester <=> Enoylpimeloyl-[acp] methyl ester + H2O (R10121, EC 4.2.1.59). Catalysed by 3-hydroxyacyl-[acyl-carrier-protein] dehydratase: Nwat_2292.
Step 9: Enoylpimeloyl-[acp] methyl ester => Pimeloyl-[acyl-carrier protein] methyl ester. Enoylpimeloyl-[acp] methyl ester + NADPH + H+ <=> Pimeloyl-[acyl-carrier protein] methyl ester + NADP+ (R10122, EC 1.3.1.10). Catalysed by enoyl-[acyl-carrier protein] reductase I: Nwat_1346.
Step 10: Pimeloyl-[acyl-carrier protein] methyl ester => Pimeloyl-[acyl-carrier protein]. Pimeloyl-[acyl-carrier protein] methyl ester + H2O <=> Pimeloyl-[acyl-carrier protein] + Methanol (R09725, EC 3.1.1.85). Catalysed by pimeloyl-[acyl-carrier protein] methyl ester esterase: Nwat_0989.

[Reaction sequence 2]
Step 1: Pimeloyl-[acyl-carrier protein] => 8-Amino-7-oxononanoate. Pimeloyl-[acyl-carrier protein] + L-Alanine <=> 8-Amino-7-oxononanoate + Acyl-carrier protein + CO2 (R10124, EC 2.3.1.47). Catalysed by 8-amino-7-oxononanoate synthase: Nwat_0323, Nwat_0988.
Step 2: New starting compound: Pimeloyl-CoA => 8-Amino-7-oxononanoate. Pimeloyl-CoA + L-Alanine <=> 8-Amino-7-oxononanoate + CoA + CO2 (R03210, EC 2.3.1.47). Catalysed by 8-amino-7-oxononanoate synthase: Nwat_0323, Nwat_0988.
Step 3: 8-Amino-7-oxononanoate => 7,8-Diaminononanoate. S-Adenosyl-L-methionine + 8-Amino-7-oxononanoate <=> S-Adenosyl-4-methylthio-2-oxobutanoate + 7,8-Diaminononanoate (R03231, EC 2.6.1.62). Catalysed by adenosylmethionine---8-amino-7-oxononanoate aminotransferase: Nwat_0110.
Step 4: 7,8-Diaminononanoate => Dethiobiotin. ATP + 7,8-Diaminononanoate + CO2 <=> ADP + Orthophosphate + Dethiobiotin (R03182, EC 6.3.3.3). Catalysed by dethiobiotin synthetase: Nwat_0991.
Step 5: Dethiobiotin => Biotin. Dethiobiotin + Sulfur donor + 2 S-Adenosyl-L-methionine + 2 e- + 2 H+ <=> Biotin + 2 L-Methionine + 2 5'-Deoxyadenosine (R01078, EC 2.8.1.6). Catalysed by biotin synthase: Nwat_0987.

[Further reactions]
8-Amino-7-(carboxyamino)nonanoate => Dethiobiotin. 8-Amino-7-(carboxyamino)nonanoate + ATP <=> Dethiobiotin + ADP + Orthophosphate (R12934, EC 6.3.3.3). Catalysed by dethiobiotin synthetase: Nwat_0991.
Biotin => Biotinyl-5'-AMP. ATP + Biotin <=> Diphosphate + Biotinyl-5'-AMP (R01074, EC 6.3.4.15). Catalysed by BirA family transcriptional regulator, biotin operon repressor / biotin---[acetyl-CoA-carboxylase] ligase: Nwat_0189.
Biotinyl-5'-AMP => Holo-[carboxylase]. Biotinyl-5'-AMP + Apo-[carboxylase] <=> AMP + Holo-[carboxylase] (R05145, EC 6.3.4.15). Catalysed by BirA family transcriptional regulator, biotin operon repressor / biotin---[acetyl-CoA-carboxylase] ligase: Nwat_0189.

This pathway is Biotin metabolism - Nitrosococcus watsonii.
KEGG pathway nwa00780
Class: Metabolism > Metabolism of cofactors and vitamins

[Modules complete in this genome]
Biotin biosynthesis, pimeloyl-ACP/CoA => biotin (M00123)
Pimeloyl-ACP biosynthesis, BioC-BioH pathway, malonyl-ACP => pimeloyl-ACP (M00572)
